One subsystem of EMBL GEMs Desulfovibrio gracilis DSM 16080, a genome-scale metabolic model of Desulfovibrio gracilis DSM 16080: 9 reactions and 14 genes.
The model file names no subsystems; reactions are grouped by the subsystem or pathway that their identifiers have in BiGG, VMH, KEGG or MetaCyc, so a group may be only a fragment of its pathway.

- 2 Fe3+ [extracellular space] + Ubiquinol [cytosol] -> 2 Fe2+ [extracellular space] + 2 H+ [extracellular space] + Ubiquinone [cytosol]. Quinon:iron(III) oxidoreductase, no gene assigned.
- 2 H2 + NADP+ + Ferredoxin (oxidized form 4:2) <-> 3 H+ + NADPH + Ferredoxin (reduced form 4:2) in the cytosol. Ferredoxin NADPH linked hydrogenase, no gene assigned.
- 3 H+ [cytosol] + NADH [cytosol] + Ubiquinone [cytosol] -> NAD+ [cytosol] + 2 H+ [extracellular space] + Ubiquinol [cytosol]. NADH dehydrogenase, encoded by WP_078716123.1 or WP_078717076.1.
- 4 H+ [cytosol] + 0.5 O2 [cytosol] + 2 Ferrocytochrome C [cytosol] -> H2O [cytosol] + 2 H+ [periplasm] + 2 Ferricytochrome c [cytosol]. Cytochrome-c oxidase (2 protons translocated) periplasm (EC 1.9.3.1), encoded by WP_078717015.1 and WP_078717016.1 and WP_078717017.1 and WP_078717018.1.
- Ferrocytochrome c C42H53FeN8O6S2 + Ferricytochrome c <-> Ferricytochrome b + Ferrocytochrome C in the cytosol. Cytochrome b Cytochrome c electron transfer, no gene assigned.
- Menaquinol 8 [cytosol] + 2 Ferricytochrome b [cytosol] -> Menaquinone 8 [cytosol] + 2 H+ [periplasm] + 2 Ferrocytochrome c C42H53FeN8O6S2 [cytosol]. Cytochrome b Menaquinone oxidoreductase, encoded by WP_078715667.1.
- 3 H+ [cytosol] + Menaquinone 8 [cytosol] + Formate [periplasm] -> Menaquinol 8 [cytosol] + CO2 [periplasm] + 2 H+ [periplasm]. Formate Dehydrogenase (menaquinone-8) (periplasm) 2 protons (EC 1.2.2.1), encoded by WP_078716059.1 and WP_078716217.1 and WP_078717917.1 and WP_078717918.1.
- NADH + 2 Rubredoxin oxidized -> H+ + NAD+ + 2 Rubredoxin reduced in the cytosol. Rubredoxin oxidoreductase, encoded by WP_078717389.1 and WP_078718051.1.
- 4 H+ + O2 + 4 Rubredoxin reduced -> 2 H2O + 4 Rubredoxin oxidized in the cytosol. Rubredoxin oxygen reductase, encoded by WP_078717231.1 and WP_078718051.1.

Subsystem: Energy Metabolism